Pathway: D-Amino acid metabolism - Prosopis cineraria
KEGG pathway pcin00470
Organism: Prosopis cineraria (Eukaryotes > Plants > Eudicots > Pea family)
Projected from a reference pathway through KEGG orthologs, so not all of it need apply to this organism.
Class: Metabolism > Metabolism of other amino acids

Reactions
* L-Serine <=> D-Serine (R00589, EC 5.1.1.18). Catalysed by serine racemase: 129321646.
* D-Cysteine => Pyruvate. D-Cysteine + H2O <=> Hydrogen sulfide + Ammonia + Pyruvate (R01874, EC 4.4.1.15). Catalysed by D-cysteine desulfhydrase: 129309860, 129315847, 129315855.
* LL-2,6-Diaminoheptanedioate <=> meso-2,6-Diaminoheptanedioate (R02735, EC 5.1.1.7). Catalysed by diaminopimelate epimerase: 129306770.
* meso-2,6-Diaminoheptanedioate => L-Lysine. meso-2,6-Diaminoheptanedioate <=> L-Lysine + CO2 (R00451, EC 4.1.1.20). Catalysed by diaminopimelate decarboxylase: 129295275, 129300325.
